One subsystem of EMBL GEMs Lacunisphaera limnophila IG16b, a genome-scale metabolic model of Lacunisphaera limnophila IG16b: 13 reactions and 12 genes.
The model file names no subsystems; reactions are grouped by the subsystem or pathway that their identifiers have in BiGG, VMH, KEGG or MetaCyc, so a group may be only a fragment of its pathway.

1. Oxoglutarate dehydrogenase (dihydrolipoamide S-succinyltransferase), EC 2.3.1.61
   Coenzyme A + S Succinyldihydrolipoamide -> Succinyl-CoA + Dihydrolipoamide  (cytosol)
   Genes: WP_069962446.1

2. Succinyl-CoA synthetase (ADP-forming), EC 6.2.1.5
   ATP + Coenzyme A + Succinate <-> ADP + Phosphate + Succinyl-CoA  (cytosol)
   Genes: WP_069962419.1 and WP_069962420.1

3. Fumarase, EC 4.2.1.2
   Fumarate + H2O <-> L-Malate  (cytosol)
   Genes: WP_069961862.1

4. Malate dehydrogenase, EC 1.1.1.37
   L-Malate + Nicotinamide adenine dinucleotide <-> H+ + Nicotinamide adenine dinucleotide - reduced + Oxaloacetate  (cytosol)
   Genes: WP_069961234.1 or WP_069963291.1

5. Citrate synthase, EC 2.3.3.3
   Acetyl-CoA + H2O + Oxaloacetate -> Citrate + Coenzyme A + H+  (cytosol)
   Genes: WP_069960756.1

6. Aconitase, EC 4.2.1.3
   Citrate <-> Isocitrate  (cytosol)
   Genes: WP_069962983.1

7. Aconitase (half-reaction B, Isocitrate hydro-lyase), EC 4.2.1.3
   Cis-Aconitate + H2O <-> Isocitrate  (cytosol)
   Genes: WP_069962983.1

8. Isocitrate dehydrogenase (NADP), EC 1.1.1.42
   Isocitrate + Nicotinamide adenine dinucleotide phosphate <-> 2-Oxoglutarate + CO2 + Nicotinamide adenine dinucleotide phosphate - reduced  (cytosol)
   Genes: WP_069963021.1

9. 2-Oxogluterate dehydrogenase, EC 2.3.1.61
   2-Oxoglutarate + Coenzyme A + Nicotinamide adenine dinucleotide -> CO2 + Nicotinamide adenine dinucleotide - reduced + Succinyl-CoA  (cytosol)
   Genes: WP_069962445.1 and WP_069962446.1 and WP_069962447.1

10. 2 oxoglutarate decarboxylase, EC 4.1.1.71
   2-Oxoglutarate + H+ -> CO2 + Succinic semialdehyde  (cytosol)
   Genes: WP_069962447.1

11. Aconitase (half-reaction A, Citrate hydro-lyase), EC 4.2.1.3
   Citrate <-> Cis-Aconitate + H2O  (cytosol)
   Genes: WP_069962983.1

12. Malate dehydrogenase (ubiquinone 8 as acceptor)
   L-Malate + Ubiquinone-8 -> Oxaloacetate + Ubiquinol-8  (cytosol)
   Genes: WP_069961526.1

13. Malate dehydrogenase (menaquinone 8 as acceptor)
   L-Malate + Menaquinone 8 -> Menaquinol 8 + Oxaloacetate  (cytosol)
   Genes: WP_069961526.1

Subsystem: Citric Acid Cycle